MapMan bin: Cytoskeleton organisation > microfilament network > actin polymerisation > Arp2/3 actin polymerization initiation complex > component Arp2
Species: Digitaria exilis
Database: MapMan bin assignment (PLAZA 5.0)
Identifier: 20.2.2.1.1
Parent bin: Cytoskeleton organisation > microfilament network > actin polymerisation > Arp2/3 actin polymerization initiation complex

Genes assigned to this bin (2):
- Dexi4A01G0009280
- Dexi4B01G0009660
